Arginine biosynthesis in Halodesulfurarchaeum formicicum HTSR1

Genome GCF_001767315.1 (Euryarchaeota); 10 of 12 orthologous groups present.

- ArgA, N-acetylglutamate synthase (COG1246; EC 2.3.1.1): HTSR_RS00610 (WP_070364112.1, 155 aa), HTSR_RS04720 (WP_070364866.1, 189 aa)
  L-glutamate + acetyl-CoA = N-acetyl-L-glutamate + CoA + H(+)
- ArgB, N-acetylglutamate kinase (COG0548; EC 2.7.2.8): HTSR_RS03280 (WP_070364597.1, 274 aa)
  N-acetyl-L-glutamate + ATP = N-acetyl-L-glutamyl 5-phosphate + ADP
- ArgC, N-acetyl-gamma-glutamylphosphate reductase (COG0002; EC 1.2.1.38): HTSR_RS03275 (WP_070364596.1, 346 aa)
  N-acetyl-L-glutamate 5-semialdehyde + phosphate + NADP(+) = N-acetyl-L-glutamyl 5-phosphate + NADPH + H(+)
- ArgD, Acetylornithine aminotransferase (COG4992; EC 2.6.1.11;EC 2.6.1.17): HTSR_RS03285 (WP_070364598.1, 377 aa)
  N(2)-acetyl-L-ornithine + 2-oxoglutarate = N-acetyl-L-glutamate 5-semialdehyde + L-glutamate; N-succinyl-(2S,6S)-2,6-diaminopimelate + 2-oxoglutarate = (S)-2-succinylamino-6-oxoheptanedioate + L-glutamate
- ArgE, Acetylornithine deacetylase (COG0624; EC 3.5.1.16): HTSR_RS03290 (WP_070364599.1, 338 aa), HTSR_RS06520 (WP_070365196.1, 357 aa)
  N(2)-acetyl-L-ornithine + H2O = L-ornithine + acetate
- CarA, Carbamoylphosphate synthase small subunit (COG0505; EC 6.3.5.5): HTSR_RS01420 (WP_070364261.1, 355 aa)
  hydrogencarbonate + L-glutamine + 2 ATP + H2O = carbamoyl phosphate + L-glutamate + 2 ADP + phosphate + 2 H(+)
- CarB, Carbamoylphosphate synthase large subunit (COG0458; EC 6.3.5.5): HTSR_RS01430 (WP_198400423.1, 1072 aa)
  hydrogencarbonate + L-glutamine + 2 ATP + H2O = carbamoyl phosphate + L-glutamate + 2 ADP + phosphate + 2 H(+)
- ArgF, Ornithine carbamoyltransferase (COG0078; EC 2.1.3.3): HTSR_RS04910 (WP_070364898.1, 291 aa)
  carbamoyl phosphate + L-ornithine = L-citrulline + phosphate + H(+)
- ArgG, Argininosuccinate synthase (COG0137; EC 6.3.4.5): HTSR_RS10080 (WP_070365855.1, 409 aa)
  L-citrulline + L-aspartate + ATP = 2-(N(omega)-L-arginino)succinate + AMP + diphosphate + H(+)
- ArgH, Argininosuccinate lyase (COG0165; EC 4.3.2.1): HTSR_RS10085 (WP_070365856.1, 496 aa)
  2-(N(omega)-L-arginino)succinate = fumarate + L-arginine
Not found in this genome: ArgJ (COG1364), ArgD (COG0160)
